# Solute transport > channels > MCU calcium uniporter complex > channel component MCU

Organism: Quercus lobata
Source: MapMan bin assignment (PLAZA 5.0)

Genes assigned to this bin (3):
- LOC115983931 (calcium uniporter protein 5, mitochondrial-like)
- LOC115994885 (calcium uniporter protein 2, mitochondrial-like)
- LOC115974281 (calcium uniporter (DUF607))

Identifier: 24.3.15.1
Parent bin: Solute transport > channels > MCU calcium uniporter complex
